Virion - Ebolavirus, Lyssavirus and Morbillivirus - Dendroctonus ponderosae (mountain pine beetle)
KEGG pathway dpa03265
Organism: Dendroctonus ponderosae (mountain pine beetle) (Eukaryotes > Animals > Insects > Coleoptera)
Derived from the reference map by orthology, which does not show that the pathway is active here.
Class: Genetic Information Processing > Information processing in viruses

Genes:
109534063: NPC intracellular cholesterol transporter 1 homolog 1b [K12385]
109535732: protein patched homolog 1 isoform X1 [K12385]
Npc1a (109544483): NPC intracellular cholesterol transporter 1 isoform X1 [K12385]
109543095: fasciclin-2 [K06491]
